# O-Antigen repeat unit biosynthesis - Planctopirus ephydatiae
KEGG pathway peh00542
Organism: Planctopirus ephydatiae (Prokaryotes > Bacteria > Planctomycetota > Planctopirus)
Projected from a reference pathway through KEGG orthologs, so not all of it need apply to this organism.
Class: Metabolism > Glycan biosynthesis and metabolism

O-antigen is a repetitive glycan polymer synthesized as the most variable part in the lipopolysaccharide (LPS) biosynthesis (map00541). Structural diversity of O-antigen repeat units results from genetic diversity as summarized here for completely sequenced Escherichia coli genomes, many of which are for pathogenic strains.

[Genes]
  Spb1_32210: WecA-like glycosyltransferase [K02851; EC 2.7.8.33, 2.7.8.35]
